A KEGG organism pathway
Organism: Deinococcus aquaticus (Prokaryotes > Bacteria > Deinococcota > Deinococcus)
Projected from a reference pathway through KEGG orthologs, so not all of it need apply to this organism.

## Reactions
- 3-Chloro-2-methyldienelactone => 3-Chloro-2-methylmaleylacetate. 3-Chloro-2-methyldienelactone + H2O <=> 3-Chloro-2-methylmaleylacetate (R09220, EC 3.1.1.45). Catalysed by carboxymethylenebutenolidase: M8445_02020, M8445_05075.
- 2-Chloro-5-methyl-cis-dienelactone => 2-Chloro-5-methylmaleylacetate. 2-Chloro-5-methyl-cis-dienelactone + H2O <=> 2-Chloro-5-methylmaleylacetate (R09222, EC 3.1.1.45). Catalysed by carboxymethylenebutenolidase: M8445_02020, M8445_05075.

The pathway described above: Toluene degradation - Deinococcus aquaticus
KEGG pathway daqu00623
Class: Metabolism > Xenobiotics biodegradation and metabolism
